MapMan bin: Lipid metabolism > glycerolipid biosynthesis > phosphatidylserine > base-exchange pathway
Species: Spirodela polyrhiza
Database: MapMan bin assignment (PLAZA 5.0)
Identifier: 5.2.6.1
Parent bin: Lipid metabolism > glycerolipid biosynthesis > phosphatidylserine
Child terms with annotated genes: Lipid metabolism > glycerolipid biosynthesis > phosphatidylserine > base-exchange pathway > base-exchange-type phosphatidylserine synthase (2)

Lipid metabolism > glycerolipid biosynthesis > phosphatidylserine > base-exchange pathway > base-exchange-type phosphatidylserine synthase (2):
Spipo18G0028900 Spipo19G0023800
